RNA biosynthesis > organelle machinery > RNA polymerase activities > plastid-encoded RNA polymerase (PEP) complex > regulatory co-factor components > component TAC13
Zoysia japonica ssp. nagirizaki, MapMan bin assignment (PLAZA 5.0)

Identifier: 15.6.1.2.3.4
Parent bin: RNA biosynthesis > organelle machinery > RNA polymerase activities > plastid-encoded RNA polymerase (PEP) complex > regulatory co-factor components

Genes assigned to this bin (2):
- Zjn_sc00013.1.g08970.1.am.mk
- Zjn_sc00013.1.g08980.1.es.mkhc
